Organism: Desulfofarcimen acetoxidans DSM 771, genome GCF_000024205.1 (Clostridia); 3 of 5 orthologous groups of one pathway present.

- XapA, Purine nucleoside phosphorylase (COG0005; EC 2.4.2.1): DTOX_RS05710 (WP_015756785.1, 261 aa)
- Apt, Adenine/guanine phosphoribosyltransferases (COG0503; EC 2.4.2.7): DTOX_RS11210 (WP_015757803.1, 171 aa)
- HptA, Hypoxanthine-guanine phosphoribosyltransferase (COG0634; EC 2.4.2.8): DTOX_RS03520 (WP_015756355.1, 178 aa)
Not found in this genome: DeoD (COG0813), Hpt1 (COG2236)

Pathway or system: Purine salvage.
